Pathway: SNARE interactions in vesicular transport - Artemia franciscana
KEGG pathway afra04130
Organism: Artemia franciscana (Eukaryotes > Animals > other Arthropods > Crustaceans)
The steps and any description are KEGG's general ones. This genome's genes are matched to them by orthology.
Only part of this genome's gene assignments is listed here.
Class: Genetic Information Processing > Folding, sorting and degradation

[Interactions and regulation (reference wiring, genes placed by orthology)]
136027404 [VAMP2] activates 136028208 [STX1A]/136028289 [STX1A].
136040151 [YKT6] activates 136041830 [VTI1].
Bet1 activates the complex of 136025534 [GOSR2]/136036319 [GOSR2] + 136028871 [STX5].

[Genes]
136028208: syntaxin-1A-like [K04560]
136028289: syntaxin-1A-like [K04560]
Syx16 (136033769): syntaxin 16 [K08489]
136028871: syntaxin-5-like [K08490]
Syx17 (136033914): syntaxin 17 [K08491]
Syx18 (136037946): syntaxin 18 [K08492]
136041830: vesicle transport through interaction with t-SNAREs 1 [K08493]
136025534: Golgi SNAP receptor complex member 2-like [K08496]
136036319: Golgi SNAP receptor complex member 2-like [K08496]
Sec20 (136034779): protein transport protein SEC20 [K08497]
Bet1 (136035988): blocked early in transport 1 [K08504]
Snap29 (136025980): synaptosomal-associated protein 29 [K08509]
Vamp7 (136029390): vesicle-associated membrane protein 7 [K08515]
136040151: synaptobrevin homolog YKT6-like [K08516]
136027404: vesicle-associated membrane protein 2 [K13504]
